Riboflavin biosynthesis in Simiduia agarivorans SA1 = DSM 21679

Class: Cofactor biosynthesis. Proteins placed by automatic annotation (unreviewed entries).

Sub-pathway: 2-hydroxy-3-oxobutyl phosphate from D-ribulose 5-phosphate
Step 1 of 1: 3,4-dihydroxy-2-butanone-4-phosphate synthase (EC 4.1.99.12). Genes: ribB (M5M_09860, K4KLT2)
  D-ribulose 5-phosphate = (2S)-2-hydroxy-3-oxobutyl phosphate + formate + H(+) [RHEA:18457]

Sub-pathway: 5-amino-6-(D-ribitylamino)uracil from GTP
Step 1 of 4: GTP cyclohydrolase II (EC 3.5.4.25). Genes: ribA (M5M_09835, K4KLS7)
  GTP + 4 H2O = 2,5-diamino-6-hydroxy-4-(5-phosphoribosylamino)-pyrimidine + formate + 2 phosphate + 3 H(+) [RHEA:23704]
Step 2 of 4: diaminohydroxyphosphoribosylaminopyrimidine deaminase (EC 3.5.4.26); 5-amino-6-(5-phosphoribosylamino)uracil reductase (EC 1.1.1.193). Genes: M5M_09870 (K4KZ32)
  2,5-diamino-6-hydroxy-4-(5-phosphoribosylamino)-pyrimidine + H2O + H(+) = 5-amino-6-(5-phospho-D-ribosylamino)uracil + NH4(+) [RHEA:21868]
  5-amino-6-(5-phospho-D-ribitylamino)uracil + NADP(+) = 5-amino-6-(5-phospho-D-ribosylamino)uracil + NADPH + H(+) [RHEA:17845]

Sub-pathway: riboflavin from 2-hydroxy-3-oxobutyl phosphate and 5-amino-6-(D-ribitylamino)uracil
Step 1 of 2: 6,7-dimethyl-8-ribityllumazine synthase (EC 2.5.1.78). Genes: ribH (M5M_09855, K4KJ59)
  (2S)-2-hydroxy-3-oxobutyl phosphate + 5-amino-6-(D-ribitylamino)uracil = 6,7-dimethyl-8-(1-D-ribityl)lumazine + phosphate + 2 H2O + H(+) [RHEA:26152]
